Nicotinate and nicotinamide metabolism - Trypanosoma cruzi
KEGG pathway tcr00760
Organism: Trypanosoma cruzi (Eukaryotes > Protists > Euglenozoa > Kinetoplasts)
Genes are placed on KEGG's reference pathway by orthology. The organism may not use every step.
Class: Metabolism > Metabolism of cofactors and vitamins

## Reactions
  Nicotinate D-ribonucleotide <=> Deamino-NAD+. ATP + Nicotinate D-ribonucleotide <=> Diphosphate + Deamino-NAD+ (R03005, EC 2.7.7.1, 2.7.7.18). Catalysed by nicotinamide mononucleotide adenylyltransferase: 507047.170.
  Deamino-NAD+ => NAD+. ATP + Deamino-NAD+ + L-Glutamine + H2O <=> AMP + Diphosphate + NAD+ + L-Glutamate (R00257, EC 6.3.5.1). Catalysed by NAD+ synthase (glutamine-hydrolysing): 427789.30, 506221.80.
  Succinate semialdehyde => Succinate. Succinate semialdehyde + NAD+ + H2O <=> Succinate + NADH + H+ (R00713, EC 1.2.1.16). Catalysed by succinate-semialdehyde dehydrogenase / glutarate-semialdehyde dehydrogenase: 507641.60.
  Succinate semialdehyde => Succinate. Succinate semialdehyde + NADP+ + H2O <=> Succinate + NADPH + H+ (R00714, EC 1.2.1.16, 1.2.1.79). Catalysed by succinate-semialdehyde dehydrogenase / glutarate-semialdehyde dehydrogenase: 507641.60.
  Nicotinate D-ribonucleotide <=> Nicotinate. Nicotinate D-ribonucleotide + Diphosphate + ADP + Orthophosphate <=> Nicotinate + 5-Phospho-alpha-D-ribose 1-diphosphate + ATP + H2O + H+ (R01724, EC 6.3.4.21). Catalysed by nicotinate phosphoribosyltransferase: 509647.180.
  Nicotinamide D-ribonucleotide <=> NAD+. ATP + Nicotinamide D-ribonucleotide <=> Diphosphate + NAD+ (R00137, EC 2.7.7.1, 2.7.7.18). Catalysed by nicotinamide mononucleotide adenylyltransferase: 507047.170.
  NAD+ => NADP+. ATP + NAD+ <=> ADP + NADP+ (R00104, EC 2.7.1.23). Catalysed by NAD+ kinase: 508175.260, 509151.40.
  NAD+ => Nicotinamide. NAD+ + Histone N6-acetyl-L-lysine + H2O <=> Nicotinamide + Histone-L-lysine + O-Acetyl-ADP-ribose + H+ (R10633, EC 2.3.1.286). Catalysed by NAD-dependent protein deacetylase SIR2: 507519.60, 508207.150; NAD-dependent protein deacetylase/lipoamidase: 447255.20, 506559.80.
  NAD+ => Nicotinamide. NAD+ + Protein N6-acetyl-L-lysine + H2O <=> Nicotinamide + Protein lysine + O-Acetyl-ADP-ribose + H+ (R10634, EC 2.3.1.286). Catalysed by NAD-dependent protein deacetylase SIR2: 507519.60, 508207.150; NAD-dependent protein deacetylase/lipoamidase: 447255.20, 506559.80.
